Brassinosteroid biosynthesis - Malus domestica (apple)
KEGG pathway mdm00905
Organism: Malus domestica (apple) (Eukaryotes > Plants > Eudicots > Rose family)
Derived from the reference map by orthology, which does not show that the pathway is active here.
Class: Metabolism > Metabolism of terpenoids and polyketides

Reactions:
  (22S)-22-Hydroxycampest-4-en-3-one => 22alpha-Hydroxy-5alpha-campestan-3-one. (22S)-22-Hydroxycampest-4-en-3-one + NADPH + H+ <=> 22alpha-Hydroxy-5alpha-campestan-3-one + NADP+ (R07447, EC 1.3.1.22). Catalysed by steroid 5-alpha-reductase: 103419376.
  22alpha-Hydroxy-5alpha-campestan-3-one => 3-Dehydro-6-deoxoteasterone. 22alpha-Hydroxy-5alpha-campestan-3-one + [Reduced NADPH---hemoprotein reductase] + Oxygen <=> 3-Dehydro-6-deoxoteasterone + [Oxidized NADPH---hemoprotein reductase] + H2O (R07791, EC 1.14.14.147). Catalysed by 3-epi-6-deoxocathasterone 23-monooxygenase: 103453669.
  6-Deoxotyphasterol => 6-Deoxocastasterone. 6-Deoxotyphasterol + NADPH + H+ + Oxygen <=> 6-Deoxocastasterone + NADP+ + H2O (R07474, EC 1.14.-.-). Catalysed by typhasterol/6-deoxotyphasterol 2alpha-hydroxylase: 103405364, 114826998.
  Campest-4-en-3-one => 5alpha-Campestan-3-one. Campest-4-en-3-one + NADPH + H+ <=> 5alpha-Campestan-3-one + NADP+ (R07429, EC 1.3.1.22). Catalysed by steroid 5-alpha-reductase: 103419376.
  6-Deoxocathasterone => 6-Deoxoteasterone. 6-Deoxocathasterone + Oxygen <=> 6-Deoxoteasterone + H2O (R07448, EC 1.14.-.-). Catalysed by 3-epi-6-deoxocathasterone 23-monooxygenase: 103453669.
  Typhasterol => Castasterone. Typhasterol + NADPH + H+ + Oxygen <=> Castasterone + NADP+ + H2O (R07470, EC 1.14.-.-). Catalysed by typhasterol/6-deoxotyphasterol 2alpha-hydroxylase: 103405364, 114826998.
  3-epi-6-Deoxocathasterone => 6-Deoxotyphasterol. 3-epi-6-Deoxocathasterone + [Reduced NADPH---hemoprotein reductase] + Oxygen <=> 6-Deoxotyphasterol + [Oxidized NADPH---hemoprotein reductase] + H2O (R07792, EC 1.14.14.147). Catalysed by 3-epi-6-deoxocathasterone 23-monooxygenase: 103453669.
  Cathasterone => Teasterone. Cathasterone + Oxygen + Reduced acceptor <=> Teasterone + H2O + Acceptor (R07431, EC 1.14.-.-). Catalysed by 3-epi-6-deoxocathasterone 23-monooxygenase: 103453669.
  (22S)-22-Hydroxycampest-4-en-3-one => (22R,23R)-22,23-Dihydroxy-campest-4-en-3-one. (22S)-22-Hydroxycampest-4-en-3-one + [Reduced NADPH---hemoprotein reductase] + Oxygen <=> (22R,23R)-22,23-Dihydroxy-campest-4-en-3-one + [Oxidized NADPH---hemoprotein reductase] + H2O (R07787, EC 1.14.14.147). Catalysed by 3-epi-6-deoxocathasterone 23-monooxygenase: 103453669.
  22alpha-Hydroxy-campesterol => (22R,23R)-22,23-Dihydroxycampesterol. 22alpha-Hydroxy-campesterol + [Reduced NADPH---hemoprotein reductase] + Oxygen <=> (22R,23R)-22,23-Dihydroxycampesterol + [Oxidized NADPH---hemoprotein reductase] + H2O (R07786, EC 1.14.14.147). Catalysed by 3-epi-6-deoxocathasterone 23-monooxygenase: 103453669.
